Organism: Oryza sativa Kitaake
Source: MapMan bin assignment (PLAZA 5.0)

Protein (2):
OsKitaake04g282000 OsKitaake10g147600

Protein (1):
OsKitaake05g016900

Protein (4):
OsKitaake11g203700, OsKitaake04g234800, OsKitaake03g217800, OsKitaake12g137600

MapMan bin: Cytoskeleton organisation > microtubular network > microtubule dynamics > microtubule (MT) plus-end-tracking
Identifier: 20.1.5.1
Parent bin: Cytoskeleton organisation > microtubular network > microtubule dynamics
Child terms with annotated genes: Cytoskeleton organisation > microtubular network > microtubule dynamics > microtubule (MT) plus-end-tracking > MT plus-end-tracking protein (EB1) (2); Cytoskeleton organisation > microtubular network > microtubule dynamics > microtubule (MT) plus-end-tracking > MT plus-end-tracking protein (GPT) (1); Cytoskeleton organisation > microtubular network > microtubule dynamics > microtubule (MT) plus-end-tracking > MT plus-end-tracking protein (SPR1) (4)
